# Methane metabolism - Rhodocytophaga rosea
KEGG pathway rhoz00680
Organism: Rhodocytophaga rosea (Prokaryotes > Bacteria > Bacteroidota > Rhodocytophaga)
Derived from the reference map by orthology, which does not show that the pathway is active here.
Class: Metabolism > Energy metabolism

Formaldehyde assimilation, serine pathway (module M00346, partly present):
1) Glycine => L-Serine. 5,10-Methylenetetrahydrofolate + Glycine + H2O <=> Tetrahydrofolate + L-Serine (R00945, EC 2.1.2.1). Catalysed by glycine hydroxymethyltransferase: GXP67_17150.
2) L-Serine => Hydroxypyruvate. Reaction R00588. No gene is listed for this step.
3) Hydroxypyruvate => D-Glycerate. Reaction R01388. No gene is listed for this step.
4) D-Glycerate => 2-Phospho-D-glycerate. D-Glycerate + ATP <=> 2-Phospho-D-glycerate + ADP (R08572, EC 2.7.1.165). Catalysed by glycerate 2-kinase: GXP67_17505.
5) 2-Phospho-D-glycerate <=> Phosphoenolpyruvate. 2-Phospho-D-glycerate <=> Phosphoenolpyruvate + H2O (R00658, EC 4.2.1.11). Catalysed by enolase 1/2/3: eno (GXP67_21880).
6) Phosphoenolpyruvate => Oxaloacetate. Orthophosphate + Oxaloacetate <=> H2O + Phosphoenolpyruvate + CO2 (R00345, EC 4.1.1.31). Catalysed by phosphoenolpyruvate carboxylase: GXP67_36460.
7) Oxaloacetate => (S)-Malate. (S)-Malate + NAD+ <=> Oxaloacetate + NADH + H+ (R00342, EC 1.1.1.37). Catalysed by malate dehydrogenase: mdh (GXP67_10330).
8) (S)-Malate => L-Malyl-CoA. Reaction R01256. No gene is listed for this step.
9) L-Malyl-CoA => Glyoxylate. Reaction R00473. No gene is listed for this step.
10) Glyoxylate => Glycine. Reaction R00588. No gene is listed for this step.

Coenzyme M biosynthesis (module M00358, partly present):
1) Phosphoenolpyruvate => (2R)-O-Phospho-3-sulfolactate. (2R)-O-Phospho-3-sulfolactate <=> Sulfite + Phosphoenolpyruvate (R07476, EC 4.4.1.19). Catalysed by phosphosulfolactate synthase: GXP67_16360.
2) (2R)-O-Phospho-3-sulfolactate => (2R)-3-Sulfolactate. (2R)-O-Phospho-3-sulfolactate + H2O <=> (2R)-3-Sulfolactate + Orthophosphate (R05789, EC 3.1.3.71). Catalysed by 2-phosphosulfolactate phosphatase: GXP67_33450.
3) (2R)-3-Sulfolactate => 3-Sulfopyruvate. (2R)-3-Sulfolactate + NAD+ <=> 3-Sulfopyruvate + NADH + H+ (R07136, EC 1.1.1.37). Catalysed by malate dehydrogenase: mdh.
4) 3-Sulfopyruvate => Sulfoacetaldehyde. Reaction R05774. No gene is listed for this step.
5) Sulfoacetaldehyde => Coenzyme M. Reaction R09153. No gene is listed for this step.

Formaldehyde assimilation, ribulose monophosphate pathway (module M00345, partly present):
1) D-Ribulose 5-phosphate + Formaldehyde <=> D-arabino-Hex-3-ulose 6-phosphate (R05338, EC 4.1.2.43). Catalysed by 3-hexulose-6-phosphate synthase: GXP67_03990.
2) D-arabino-Hex-3-ulose 6-phosphate => D-Fructose 6-phosphate. Reaction R05339. No gene is listed for this step.
3) D-Fructose 6-phosphate => D-Fructose 1,6-bisphosphate. ATP + D-Fructose 6-phosphate <=> ADP + D-Fructose 1,6-bisphosphate (R00756, EC 2.7.1.11). Catalysed by 6-phosphofructokinase 1: pfkA (GXP67_28310); 6-phosphofructokinase 2: GXP67_23750.
4) D-Fructose 1,6-bisphosphate <=> D-Glyceraldehyde 3-phosphate. D-Fructose 1,6-bisphosphate <=> Glycerone phosphate + D-Glyceraldehyde 3-phosphate (R01068, EC 4.1.2.13). Catalysed by fructose-bisphosphate aldolase, class II: fbaA (GXP67_04420).

Serine biosynthesis, glycerate-3P => serine (module M00020, partly present):
1) 3-Phospho-D-glycerate => 3-Phosphonooxypyruvate. 3-Phospho-D-glycerate + NAD+ <=> 3-Phosphonooxypyruvate + NADH + H+ (R01513, EC 1.1.1.95). Catalysed by D-3-phosphoglycerate dehydrogenase / 2-oxoglutarate reductase: serA (GXP67_08150), GXP67_26095.
2) 3-Phosphonooxypyruvate => O-Phospho-L-serine. O-Phospho-L-serine + 2-Oxoglutarate <=> 3-Phosphonooxypyruvate + L-Glutamate (R04173, EC 2.6.1.52). Catalysed by phosphoserine aminotransferase: GXP67_08160, GXP67_25250.
3) O-Phospho-L-serine => L-Serine. Reaction R00582. No gene is listed for this step.

Further reactions:
* Coenzyme M 7-mercaptoheptanoylthreonine-phosphate heterodisulfide => Coenzyme B + Coenzyme M. Coenzyme M 7-mercaptoheptanoylthreonine-phosphate heterodisulfide + Dihydromethanophenazine <=> Coenzyme B + Coenzyme M + Methanophenazine (R04540, EC 1.8.98.1). Catalysed by heterodisulfide reductase subunit D: GXP67_16275.
* Acetate <=> Acetyl phosphate. ATP + Acetate <=> ADP + Acetyl phosphate (R00315, EC 2.7.2.1). Catalysed by acetate kinase: GXP67_27100.
* Acetyl phosphate <=> Acetyl-CoA. Acetyl-CoA + Orthophosphate <=> CoA + Acetyl phosphate (R00230, EC 2.3.1.8). Catalysed by phosphate acetyltransferase: pta (GXP67_27105).
* Acetate <=> Acetyl-CoA. ATP + Acetate + CoA <=> AMP + Diphosphate + Acetyl-CoA (R00235, EC 6.2.1.1). Catalysed by acetyl-CoA synthetase: acs (GXP67_26930).
* D-Fructose 1,6-bisphosphate => D-Fructose 6-phosphate. D-Fructose 1,6-bisphosphate + H2O <=> D-Fructose 6-phosphate + Orthophosphate (R00762, EC 3.1.3.11). Catalysed by fructose-1,6-bisphosphatase I: fbp (GXP67_01525).
* L-Serine => 5,10-Methylenetetrahydromethanopterin. L-Serine + 5,6,7,8-Tetrahydromethanopterin <=> 5,10-Methylenetetrahydromethanopterin + Glycine + H2O (R09099, EC 2.1.2.1). Catalysed by glycine hydroxymethyltransferase: GXP67_17150.
* 2-Phospho-D-glycerate <=> 3-Phospho-D-glycerate (R01518, EC 5.4.2.12). Catalysed by 2,3-bisphosphoglycerate-independent phosphoglycerate mutase: GXP67_08490.
* Pyruvate => Phosphoenolpyruvate. ATP + Pyruvate + H2O <=> AMP + Phosphoenolpyruvate + Orthophosphate (R00199, EC 2.7.9.2). Catalysed by pyruvate, water dikinase: ppsA (GXP67_33935).
* Formaldehyde => Formate. Formaldehyde + NAD+ + H2O <=> Formate + NADH + H+ (R00604, EC 1.2.1.46). Catalysed by glutathione-independent formaldehyde dehydrogenase: fdhA (GXP67_10245).
